Organism: Dichanthelium oligosanthes. Proteins placed by automatic annotation (unreviewed entries).

Sub-pathway: UDP-alpha-D-glucuronate from UDP-alpha-D-glucose
Step 1 of 1: UDP-glucose 6-dehydrogenase (EC 1.1.1.22). Genes: BAE44_0015600 (A0A1E5VE39), BAE44_0007013 (A0A1E5W3U9), BAE44_0006422 (A0A1E5W564), BAE44_0005238 (A0A1E5W906)
  UDP-alpha-D-glucose + 2 NAD(+) + H2O = UDP-alpha-D-glucuronate + 2 NADH + 3 H(+) [RHEA:23596]

Pathway: UDP-alpha-D-glucuronate biosynthesis (nucleotide-sugar biosynthesis) in Dichanthelium oligosanthes.
